MapMan bin: Protein biosynthesis > mRNA quality control > NMD Nonsense-Mediated Decay
Species: Digitaria exilis
Database: MapMan bin assignment (PLAZA 5.0)
Identifier: 17.3.2
Parent bin: Protein biosynthesis > mRNA quality control
Child terms with annotated genes: Protein biosynthesis > mRNA quality control > NMD Nonsense-Mediated Decay > eRF1-eRF3 aberrant mRNA detection complex (4); Protein biosynthesis > mRNA quality control > NMD Nonsense-Mediated Decay > SMG1C protein kinase complex (6); Protein biosynthesis > mRNA quality control > NMD Nonsense-Mediated Decay > effector protein (UPF1) (2); Protein biosynthesis > mRNA quality control > NMD Nonsense-Mediated Decay > co-effector protein (UPF2) (3); Protein biosynthesis > mRNA quality control > NMD Nonsense-Mediated Decay > co-effector protein (UPF3) (3); Protein biosynthesis > mRNA quality control > NMD Nonsense-Mediated Decay > effector protein (SMG7) (2)

Protein biosynthesis > mRNA quality control > NMD Nonsense-Mediated Decay > eRF1-eRF3 aberrant mRNA detection complex (4):
Dexi1A01G0013460, Dexi7A01G0001900, Dexi9A01G0012020, Dexi9B01G0016320

Protein biosynthesis > mRNA quality control > NMD Nonsense-Mediated Decay > SMG1C protein kinase complex (6):
- Dexi1A01G0032010
- Dexi1B01G0030980
- Dexi4A01G0000970
- Dexi4B01G0001100
- Dexi9A01G0009420
- Dexi9B01G0009100

Protein biosynthesis > mRNA quality control > NMD Nonsense-Mediated Decay > effector protein (UPF1) (2):
- Dexi2A01G0027400
- Dexi2B01G0026000

Protein biosynthesis > mRNA quality control > NMD Nonsense-Mediated Decay > co-effector protein (UPF2) (3):
Dexi1A01G0021090, Dexi1B01G0019690, Dexi7B01G0013800

Protein biosynthesis > mRNA quality control > NMD Nonsense-Mediated Decay > co-effector protein (UPF3) (3):
- Dexi7B01G0008060
- Dexi7A01G0007120
- Dexi7A01G0007240

Protein biosynthesis > mRNA quality control > NMD Nonsense-Mediated Decay > effector protein (SMG7) (2):
Dexi2A01G0013180, Dexi2B01G0012310
